Organism: Petunia inflata
Source: PlantRegMap (part 1 of 3)
Method: promoter scan with the factor's binding motif, no further support

Genes with the motif in their promoter (2655):
Peinf101Ctg12151113g00001, Peinf101Ctg12238965g00001, Peinf101Ctg12461347g00001, Peinf101Ctg12754787g00001, Peinf101Ctg12958047g00001, Peinf101Ctg13029899t00001, Peinf101Ctg13070839g00001, Peinf101Ctg13242018g00003, Peinf101Ctg13250654g00002, Peinf101Ctg13260148g00001, Peinf101Ctg13283950g00003, Peinf101Ctg13284674g00001, Peinf101Ctg13308300g00001, Peinf101Ctg13354982g00002, Peinf101Ctg13372396g00001, Peinf101Ctg13372706g00001, Peinf101Ctg13373818g00001, Peinf101Ctg13418280g00001, Peinf101Ctg13442000g00001, Peinf101Ctg13464650g00002, Peinf101Ctg13466480g00004, Peinf101Ctg13469878g00001, Peinf101Ctg13485246g00002, Peinf101Ctg13538960g00001, Peinf101Ctg13549672g00001,
Peinf101Ctg13560126g00001, Peinf101Ctg13581036g00001, Peinf101Ctg13618058g00001, Peinf101Ctg13641067g00003, Peinf101Ctg13646563g00003, Peinf101Ctg13657113g00003, Peinf101Ctg13668109g00001, Peinf101Ctg13674563g00001, Peinf101Ctg13727862g00001, Peinf101Ctg13731160g00004, Peinf101Ctg13760071g00004, Peinf101Ctg13766324g00005, Peinf101Ctg13775588g00004, Peinf101Ctg13775768g00003, Peinf101Ctg13786836g00003, Peinf101Ctg13795167g00002, Peinf101Ctg13798249g00004, Peinf101Ctg13808414g00003, Peinf101Ctg13812973g00005, Peinf101Ctg13813373g00003, Peinf101Ctg13820851g00009, Peinf101Scf00001g03003, Peinf101Scf00001g04014, Peinf101Scf00001g06026, Peinf101Scf00001g07013,
Peinf101Scf00001g16018, Peinf101Scf00001g20017, Peinf101Scf00001g21026, Peinf101Scf00001g23004, Peinf101Scf00001g26034, Peinf101Scf00001g27019, Peinf101Scf00001g28027, Peinf101Scf00003g00010, Peinf101Scf00004g01001, Peinf101Scf00004g01027, Peinf101Scf00007g05005, Peinf101Scf00007g09003, Peinf101Scf00009g02007, Peinf101Scf00010g04013, Peinf101Scf00013g02013, Peinf101Scf00013g09004, Peinf101Scf00013g11016, Peinf101Scf00013g15003, Peinf101Scf00015g04001, Peinf101Scf00015g06014, Peinf101Scf00015g08028, Peinf101Scf00015g12001, Peinf101Scf00015g12006, Peinf101Scf00017g00014, Peinf101Scf00018g02010,
Peinf101Scf00019g01005, Peinf101Scf00019g01031, Peinf101Scf00019g04004, Peinf101Scf00019g10003, Peinf101Scf00019g10004, Peinf101Scf00019g10040, Peinf101Scf00019g11020, Peinf101Scf00019g12019, Peinf101Scf00019g13004, Peinf101Scf00019g15008, Peinf101Scf00019g16011, Peinf101Scf00019g18005, Peinf101Scf00019g18030, Peinf101Scf00019g20009, Peinf101Scf00019t10002, Peinf101Scf00020g00003, Peinf101Scf00022g02026, Peinf101Scf00022g05003, Peinf101Scf00022g05004, Peinf101Scf00022g05035, Peinf101Scf00022g05046, Peinf101Scf00023g00001, Peinf101Scf00023g02010, Peinf101Scf00025g00012, Peinf101Scf00025g00015,
Peinf101Scf00025g00021, Peinf101Scf00028g01014, Peinf101Scf00030g05012, Peinf101Scf00032g00006, Peinf101Scf00032g04019, Peinf101Scf00032g07018, Peinf101Scf00032g08010, Peinf101Scf00032g12021, Peinf101Scf00032g15005, Peinf101Scf00032g17017, Peinf101Scf00034g02009, Peinf101Scf00035g10008, Peinf101Scf00035g27003, Peinf101Scf00036g12012, Peinf101Scf00037g06010, Peinf101Scf00038g02009, Peinf101Scf00039g01005, Peinf101Scf00039g06011, Peinf101Scf00039g06012, Peinf101Scf00039g08012, Peinf101Scf00039g11013, Peinf101Scf00039g13004, Peinf101Scf00039g23006, Peinf101Scf00040g04011, Peinf101Scf00040g09006,
Peinf101Scf00041g01002, Peinf101Scf00041g15003, Peinf101Scf00042g04004, Peinf101Scf00043g04023, Peinf101Scf00044g14012, Peinf101Scf00044g14017, Peinf101Scf00044g20016, Peinf101Scf00049g04021, Peinf101Scf00049g04032, Peinf101Scf00049g05012, Peinf101Scf00049g05019, Peinf101Scf00049g06016, Peinf101Scf00049g07026, Peinf101Scf00049g09005, Peinf101Scf00049g09027, Peinf101Scf00049g11026, Peinf101Scf00049g13028, Peinf101Scf00049g14015, Peinf101Scf00049g14019, Peinf101Scf00050g00001, Peinf101Scf00050g06011, Peinf101Scf00050g06012, Peinf101Scf00050g08002, Peinf101Scf00053g05012, Peinf101Scf00054g11014,
Peinf101Scf00055g00005, Peinf101Scf00055g02030, Peinf101Scf00055g05018, Peinf101Scf00055g08022, Peinf101Scf00055g10012, Peinf101Scf00055g11005, Peinf101Scf00055g13003, Peinf101Scf00055g14021, Peinf101Scf00055g14022, Peinf101Scf00055g16007, Peinf101Scf00055g16010, Peinf101Scf00055g21034, Peinf101Scf00056g11020, Peinf101Scf00056g11021, Peinf101Scf00056g14014, Peinf101Scf00056g18027, Peinf101Scf00056g18034, Peinf101Scf00058g06014, Peinf101Scf00058g12012, Peinf101Scf00060g09020, Peinf101Scf00061g02028, Peinf101Scf00061g07059, Peinf101Scf00062g00003, Peinf101Scf00062g04017, Peinf101Scf00062g06027,
Peinf101Scf00064g06001, Peinf101Scf00066g02063, Peinf101Scf00068g03009, Peinf101Scf00068g06003, Peinf101Scf00070g00017, Peinf101Scf00070g02003, Peinf101Scf00070g03001, Peinf101Scf00070g08013, Peinf101Scf00070g16021, Peinf101Scf00071g07017, Peinf101Scf00071g08011, Peinf101Scf00071g10009, Peinf101Scf00071g15017, Peinf101Scf00071g22010, Peinf101Scf00073g01020, Peinf101Scf00073g02032, Peinf101Scf00073g08034, Peinf101Scf00073g12015, Peinf101Scf00073g12019, Peinf101Scf00073g15002, Peinf101Scf00074g03004, Peinf101Scf00076g02016, Peinf101Scf00076g03007, Peinf101Scf00076g03023, Peinf101Scf00076g14015,
Peinf101Scf00076g19011, Peinf101Scf00076g19013, Peinf101Scf00078g01015, Peinf101Scf00078g04011, Peinf101Scf00078g04018, Peinf101Scf00078g06046, Peinf101Scf00081g00016, Peinf101Scf00082g06020, Peinf101Scf00082g17017, Peinf101Scf00082g20019, Peinf101Scf00082g22013, Peinf101Scf00082g23022, Peinf101Scf00083g00015, Peinf101Scf00084g06010, Peinf101Scf00084t02001, Peinf101Scf00085g09001, Peinf101Scf00086g06015, Peinf101Scf00091g06001, Peinf101Scf00091g14013, Peinf101Scf00091g15013, Peinf101Scf00091g18013, Peinf101Scf00091g28003, Peinf101Scf00091t14001, Peinf101Scf00092g03019, Peinf101Scf00093g00004,
Peinf101Scf00094g02025, Peinf101Scf00095g06008, Peinf101Scf00095g10007, Peinf101Scf00098g00009, Peinf101Scf00100g01002, Peinf101Scf00100g07007, Peinf101Scf00101g01032, Peinf101Scf00101g02004, Peinf101Scf00101g05006, Peinf101Scf00101g05049, Peinf101Scf00101g05053, Peinf101Scf00101g05054, Peinf101Scf00101g05057, Peinf101Scf00102g15006, Peinf101Scf00102g41014, Peinf101Scf00102g42007, Peinf101Scf00102t20001, Peinf101Scf00107g04022, Peinf101Scf00107g05008, Peinf101Scf00107g05024, Peinf101Scf00107g05025, Peinf101Scf00107g08016, Peinf101Scf00107g08019, Peinf101Scf00111g00031, Peinf101Scf00112g04004,
Peinf101Scf00113g05004, Peinf101Scf00113g06021, Peinf101Scf00116g01010, Peinf101Scf00116g05005, Peinf101Scf00116g06003, Peinf101Scf00116g06023, Peinf101Scf00116g07014, Peinf101Scf00116g10020, Peinf101Scf00116g11046, Peinf101Scf00118g03002, Peinf101Scf00120g07007, Peinf101Scf00120g08017, Peinf101Scf00120g14004, Peinf101Scf00120g14028, Peinf101Scf00120g15033, Peinf101Scf00121g12015, Peinf101Scf00121g14031, Peinf101Scf00122g02022, Peinf101Scf00122g03001, Peinf101Scf00122g03025, Peinf101Scf00122g04022, Peinf101Scf00123g01011, Peinf101Scf00125g04031, Peinf101Scf00125g11008, Peinf101Scf00128g00004,
Peinf101Scf00128g00018, Peinf101Scf00131g06006, Peinf101Scf00131g10002, Peinf101Scf00131g16010, Peinf101Scf00132g14017, Peinf101Scf00133g05010, Peinf101Scf00133g08017, Peinf101Scf00137g04005, Peinf101Scf00137g05003, Peinf101Scf00137g08017, Peinf101Scf00138g04010, Peinf101Scf00140g05004, Peinf101Scf00140g33012, Peinf101Scf00142g06013, Peinf101Scf00142g08001, Peinf101Scf00142g16006, Peinf101Scf00144g01004, Peinf101Scf00144g01012, Peinf101Scf00145g05005, Peinf101Scf00145g16008, Peinf101Scf00146g00005, Peinf101Scf00146g00022, Peinf101Scf00146g04051, Peinf101Scf00146g04054, Peinf101Scf00146g05003,
Peinf101Scf00146g05011, Peinf101Scf00146g05033, Peinf101Scf00146g12029, Peinf101Scf00146g12032, Peinf101Scf00146g12034, Peinf101Scf00146g17032, Peinf101Scf00146g18036, Peinf101Scf00146g18049, Peinf101Scf00148g02010, Peinf101Scf00148g05018, Peinf101Scf00148g05021, Peinf101Scf00149g00010, Peinf101Scf00150g02015, Peinf101Scf00150g02017, Peinf101Scf00150g05012, Peinf101Scf00150g07015, Peinf101Scf00150g09035, Peinf101Scf00151g07001, Peinf101Scf00151g10004, Peinf101Scf00151g11012, Peinf101Scf00151g14001, Peinf101Scf00151g15022, Peinf101Scf00151g15028, Peinf101Scf00151g15029, Peinf101Scf00152g02016,
Peinf101Scf00152g04005, Peinf101Scf00152g11003, Peinf101Scf00153g00012, Peinf101Scf00154g00018, Peinf101Scf00154g01047, Peinf101Scf00154g01052, Peinf101Scf00156g15010, Peinf101Scf00157g04009, Peinf101Scf00159g08023, Peinf101Scf00159g10014, Peinf101Scf00160g01003, Peinf101Scf00160g03004, Peinf101Scf00167g05014, Peinf101Scf00167g06015, Peinf101Scf00167g07011, Peinf101Scf00167g07015, Peinf101Scf00168g05017, Peinf101Scf00168g12003, Peinf101Scf00168g13012, Peinf101Scf00168g31010, Peinf101Scf00170g05014, Peinf101Scf00170g06004, Peinf101Scf00171g02010, Peinf101Scf00172g05003, Peinf101Scf00172g07004,
Peinf101Scf00174g12004, Peinf101Scf00175g00002, Peinf101Scf00175g01031, Peinf101Scf00175g04023, Peinf101Scf00175g07005, Peinf101Scf00175g10003, Peinf101Scf00175g11019, Peinf101Scf00175g13016, Peinf101Scf00175g14019, Peinf101Scf00175g15001, Peinf101Scf00175g19010, Peinf101Scf00175g20004, Peinf101Scf00176g02001, Peinf101Scf00176g06017, Peinf101Scf00177g00017, Peinf101Scf00177g02004, Peinf101Scf00177g02013, Peinf101Scf00178g02022, Peinf101Scf00178g02025, Peinf101Scf00179g02014, Peinf101Scf00180g01011, Peinf101Scf00181g16030, Peinf101Scf00181g18011, Peinf101Scf00181g18013, Peinf101Scf00185g03018,
Peinf101Scf00185g06031, Peinf101Scf00187g01015, Peinf101Scf00187g02010, Peinf101Scf00187g03019, Peinf101Scf00187g03020, Peinf101Scf00187g04028, Peinf101Scf00187g04029, Peinf101Scf00187g05018, Peinf101Scf00190g00017, Peinf101Scf00190g01009, Peinf101Scf00191g26010, Peinf101Scf00191g28005, Peinf101Scf00191g36001, Peinf101Scf00191g47034, Peinf101Scf00192g04011, Peinf101Scf00193g07011, Peinf101Scf00193g09002, Peinf101Scf00193g12012, Peinf101Scf00197g03012, Peinf101Scf00197g05014, Peinf101Scf00197g09023, Peinf101Scf00197g10017, Peinf101Scf00197g10021, Peinf101Scf00197g12032, Peinf101Scf00197g17008,
Peinf101Scf00197g20004, Peinf101Scf00197g26012, Peinf101Scf00197g27012, Peinf101Scf00197g30008, Peinf101Scf00198g07020, Peinf101Scf00199g14013, Peinf101Scf00199g19017, Peinf101Scf00200g07019, Peinf101Scf00200g10006, Peinf101Scf00200g20013, Peinf101Scf00200g30005, Peinf101Scf00204g03009, Peinf101Scf00204g08008, Peinf101Scf00204g10004, Peinf101Scf00205g07015, Peinf101Scf00206g09017, Peinf101Scf00207g04012, Peinf101Scf00207g05009, Peinf101Scf00208g00013, Peinf101Scf00208g02019, Peinf101Scf00211g01010, Peinf101Scf00212g00001, Peinf101Scf00214g05002, Peinf101Scf00214g06005, Peinf101Scf00214g09015,
Peinf101Scf00214g09017, Peinf101Scf00214t03001, Peinf101Scf00217g03006, Peinf101Scf00217g03012, Peinf101Scf00217g05001, Peinf101Scf00221g07020, Peinf101Scf00221g11014, Peinf101Scf00221g13020, Peinf101Scf00221g13022, Peinf101Scf00222g02020, Peinf101Scf00222g02024, Peinf101Scf00224g04006, Peinf101Scf00226g01009, Peinf101Scf00226g10008, Peinf101Scf00226g20003, Peinf101Scf00226g35007, Peinf101Scf00226g36002, Peinf101Scf00227g04011, Peinf101Scf00227g05007, Peinf101Scf00227g07002, Peinf101Scf00228g03010, Peinf101Scf00229g11020, Peinf101Scf00229g13015, Peinf101Scf00229g20030, Peinf101Scf00229t15001,
Peinf101Scf00231g01029, Peinf101Scf00231g09013, Peinf101Scf00231g14001, Peinf101Scf00231g22020, Peinf101Scf00231g23028, Peinf101Scf00231t19001, Peinf101Scf00232g02028, Peinf101Scf00232g06014, Peinf101Scf00232g09030, Peinf101Scf00234g01005, Peinf101Scf00234g04003, Peinf101Scf00235g10018, Peinf101Scf00236g01010, Peinf101Scf00236g05003, Peinf101Scf00236g06018, Peinf101Scf00236g07010, Peinf101Scf00236g09003, Peinf101Scf00236g09005, Peinf101Scf00236g11012, Peinf101Scf00236g12019, Peinf101Scf00236g13031, Peinf101Scf00236g19001, Peinf101Scf00236g20013, Peinf101Scf00236g24011, Peinf101Scf00236g27003,
Peinf101Scf00236g28008, Peinf101Scf00237g06006, Peinf101Scf00239g14002, Peinf101Scf00241g02004, Peinf101Scf00244g05013, Peinf101Scf00244g06027, Peinf101Scf00244g07021, Peinf101Scf00244g09018, Peinf101Scf00244g09025, Peinf101Scf00244g11011, Peinf101Scf00244g15002, Peinf101Scf00244g19009, Peinf101Scf00246g02002, Peinf101Scf00248g01004, Peinf101Scf00248g01022, Peinf101Scf00248t02001, Peinf101Scf00249g02004, Peinf101Scf00249g07002, Peinf101Scf00249g07006, Peinf101Scf00249g07024, Peinf101Scf00250g00014, Peinf101Scf00250g02005, Peinf101Scf00251g13019, Peinf101Scf00251g19016, Peinf101Scf00251g23017,
Peinf101Scf00254g05020, Peinf101Scf00255g00002, Peinf101Scf00255g00015, Peinf101Scf00255g01007, Peinf101Scf00255g04035, Peinf101Scf00255g06065, Peinf101Scf00255g08005, Peinf101Scf00255g08034, Peinf101Scf00255g10033, Peinf101Scf00255g10035, Peinf101Scf00255g11037, Peinf101Scf00255g11043, Peinf101Scf00256g03009, Peinf101Scf00257g00001, Peinf101Scf00258g04021, Peinf101Scf00258g09003, Peinf101Scf00258g15025, Peinf101Scf00259g03017, Peinf101Scf00261g02016, Peinf101Scf00261g08018, Peinf101Scf00261g13017, Peinf101Scf00261g16002, Peinf101Scf00262g04017, Peinf101Scf00262g05027, Peinf101Scf00264g05022,
Peinf101Scf00265g01024, Peinf101Scf00265g04005, Peinf101Scf00267g00003, Peinf101Scf00267g03009, Peinf101Scf00267g06001, Peinf101Scf00267g08014, Peinf101Scf00267g17008, Peinf101Scf00267g22029, Peinf101Scf00267g22030, Peinf101Scf00269g01010, Peinf101Scf00270g03002, Peinf101Scf00276g06012, Peinf101Scf00276g07027, Peinf101Scf00276g07028, Peinf101Scf00276g09021, Peinf101Scf00276g10005, Peinf101Scf00276g10006, Peinf101Scf00276g10019, Peinf101Scf00277g08008, Peinf101Scf00277g13019, Peinf101Scf00277g15010, Peinf101Scf00278g03025, Peinf101Scf00278g05051, Peinf101Scf00278t05003, Peinf101Scf00281g03005,
Peinf101Scf00284g02012, Peinf101Scf00284g04007, Peinf101Scf00286g07016, Peinf101Scf00287g01008, Peinf101Scf00287g10023, Peinf101Scf00287g13009, Peinf101Scf00287g15026, Peinf101Scf00288g04006, Peinf101Scf00288g15018, Peinf101Scf00289g01011, Peinf101Scf00289g01015, Peinf101Scf00289g11005, Peinf101Scf00291g03002, Peinf101Scf00294g01016, Peinf101Scf00295g00002, Peinf101Scf00295g01020, Peinf101Scf00296g01003, Peinf101Scf00298g02009, Peinf101Scf00300g06008, Peinf101Scf00303g09022, Peinf101Scf00303g13008, Peinf101Scf00304g22002, Peinf101Scf00305g06006, Peinf101Scf00310g01003, Peinf101Scf00312g00021,
Peinf101Scf00316g00009, Peinf101Scf00317g02033, Peinf101Scf00317g03030, Peinf101Scf00317g05004, Peinf101Scf00318g09003, Peinf101Scf00318g14016, Peinf101Scf00321g01018, Peinf101Scf00321g05015, Peinf101Scf00321g05021, Peinf101Scf00321g06014, Peinf101Scf00324t05001, Peinf101Scf00325g00004, Peinf101Scf00328g09013, Peinf101Scf00330g01013, Peinf101Scf00330g05005, Peinf101Scf00330g10010, Peinf101Scf00332g01012, Peinf101Scf00333g00007, Peinf101Scf00333g01006, Peinf101Scf00335g05003, Peinf101Scf00336g02026, Peinf101Scf00336g08016, Peinf101Scf00336g16012, Peinf101Scf00336g21001, Peinf101Scf00336g23037,
Peinf101Scf00337g01008, Peinf101Scf00337g04026, Peinf101Scf00338g08016, Peinf101Scf00339g05020, Peinf101Scf00339g06021, Peinf101Scf00342g09014, Peinf101Scf00342g12012, Peinf101Scf00345g05019, Peinf101Scf00345g05021, Peinf101Scf00345g05027, Peinf101Scf00347g08011, Peinf101Scf00347g09012, Peinf101Scf00355g00012, Peinf101Scf00355g03015, Peinf101Scf00355g03016, Peinf101Scf00357g02021, Peinf101Scf00357g07028, Peinf101Scf00357g09025, Peinf101Scf00357g11022, Peinf101Scf00358g03018, Peinf101Scf00359g00019, Peinf101Scf00359g03034, Peinf101Scf00359g04024, Peinf101Scf00359g06033, Peinf101Scf00359g08028,
Peinf101Scf00363g03015, Peinf101Scf00363g04027, Peinf101Scf00363g06021, Peinf101Scf00364g03018, Peinf101Scf00364g04016, Peinf101Scf00364g04023, Peinf101Scf00364g05021, Peinf101Scf00364g06013, Peinf101Scf00364g09016, Peinf101Scf00366g02021, Peinf101Scf00366g02024, Peinf101Scf00370g00006, Peinf101Scf00370g03017, Peinf101Scf00370g09001, Peinf101Scf00371g03010, Peinf101Scf00372g04002, Peinf101Scf00373g18020, Peinf101Scf00373g22015, Peinf101Scf00373g27015, Peinf101Scf00373g28013, Peinf101Scf00373g29001, Peinf101Scf00376g00018, Peinf101Scf00376g02003, Peinf101Scf00377g01024, Peinf101Scf00381g08020,
Peinf101Scf00382g00003, Peinf101Scf00382g02010, Peinf101Scf00382g04006, Peinf101Scf00382g07016, Peinf101Scf00382g12002, Peinf101Scf00382g16017, Peinf101Scf00384g00012, Peinf101Scf00384g01021, Peinf101Scf00384g03008, Peinf101Scf00384g05022, Peinf101Scf00384g07035, Peinf101Scf00384g09018, Peinf101Scf00386g02020, Peinf101Scf00386g04020, Peinf101Scf00386g07018, Peinf101Scf00391g01012, Peinf101Scf00391g01014, Peinf101Scf00392g00004, Peinf101Scf00392g01004, Peinf101Scf00392g01018, Peinf101Scf00392g01021, Peinf101Scf00393g02018, Peinf101Scf00393g04002, Peinf101Scf00393g04008, Peinf101Scf00394g07018,
Peinf101Scf00394g11010, Peinf101Scf00395g00038, Peinf101Scf00395g02034, Peinf101Scf00395g04019, Peinf101Scf00395g04029, Peinf101Scf00395g05015, Peinf101Scf00396g00032, Peinf101Scf00397g04004, Peinf101Scf00400g00006, Peinf101Scf00400g01004, Peinf101Scf00400g05013, Peinf101Scf00400g06026, Peinf101Scf00400g08017, Peinf101Scf00403g11013, Peinf101Scf00404g00011, Peinf101Scf00404g00049, Peinf101Scf00405g19025, Peinf101Scf00408g04003, Peinf101Scf00408g09005, Peinf101Scf00408g09011, Peinf101Scf00408g10021, Peinf101Scf00409g01003, Peinf101Scf00409g04020, Peinf101Scf00409g05013, Peinf101Scf00410g00001,
Peinf101Scf00410g01006, Peinf101Scf00411g00026, Peinf101Scf00411g00028, Peinf101Scf00411g00041, Peinf101Scf00412g03008, Peinf101Scf00413g07014, Peinf101Scf00413g07015, Peinf101Scf00413g09031, Peinf101Scf00413g13038, Peinf101Scf00415g06003, Peinf101Scf00415g09003, Peinf101Scf00416g04018, Peinf101Scf00416g23011, Peinf101Scf00416g23029, Peinf101Scf00417g02034, Peinf101Scf00418g05004, Peinf101Scf00418g08024, Peinf101Scf00418g09026, Peinf101Scf00421g22017, Peinf101Scf00427g02012, Peinf101Scf00427g07011, Peinf101Scf00427g12013, Peinf101Scf00428g00018, Peinf101Scf00429g00001, Peinf101Scf00434g07019,
Peinf101Scf00435g12016, Peinf101Scf00435g13018, Peinf101Scf00437g01005, Peinf101Scf00437g06011, Peinf101Scf00437g06012, Peinf101Scf00438g01001, Peinf101Scf00439g00015, Peinf101Scf00439g02018, Peinf101Scf00439g02026, Peinf101Scf00439g02029, Peinf101Scf00440g00001, Peinf101Scf00441g01002, Peinf101Scf00441g03023, Peinf101Scf00441g04005, Peinf101Scf00441g05003, Peinf101Scf00441g07012, Peinf101Scf00442g00004, Peinf101Scf00442g00013, Peinf101Scf00442g04002, Peinf101Scf00442g04017, Peinf101Scf00443g05012, Peinf101Scf00443g09010, Peinf101Scf00443g11006, Peinf101Scf00444g13001, Peinf101Scf00445g01005,
Peinf101Scf00445g18020, Peinf101Scf00445g22020, Peinf101Scf00445g23011, Peinf101Scf00446g00030, Peinf101Scf00447g04022, Peinf101Scf00452g00012, Peinf101Scf00452g10008, Peinf101Scf00452g10020, Peinf101Scf00456g03019, Peinf101Scf00457g09032, Peinf101Scf00457g09037, Peinf101Scf00457g25025, Peinf101Scf00457g26011, Peinf101Scf00457t28001, Peinf101Scf00458g02015, Peinf101Scf00459g00007, Peinf101Scf00459g01015, Peinf101Scf00459g02017, Peinf101Scf00459g03018, Peinf101Scf00459g03023, Peinf101Scf00459g05030, Peinf101Scf00461g01024, Peinf101Scf00461g02025, Peinf101Scf00461g04020, Peinf101Scf00461g05020,
Peinf101Scf00461g06001, Peinf101Scf00461g09004, Peinf101Scf00464g00009, Peinf101Scf00465g03026, Peinf101Scf00465g03029, Peinf101Scf00468g00006, Peinf101Scf00468g01021, Peinf101Scf00468g02025, Peinf101Scf00468g02031, Peinf101Scf00468g06014, Peinf101Scf00469g04009, Peinf101Scf00469g06001, Peinf101Scf00470g05028, Peinf101Scf00471g01033, Peinf101Scf00471g03023, Peinf101Scf00471g04019, Peinf101Scf00471g08023, Peinf101Scf00471g10015, Peinf101Scf00471g11020, Peinf101Scf00471g11024, Peinf101Scf00471g13009, Peinf101Scf00471g14002, Peinf101Scf00471g14003, Peinf101Scf00471g17025, Peinf101Scf00471g18046,
Peinf101Scf00471g18048, Peinf101Scf00472g01009, Peinf101Scf00475g00006, Peinf101Scf00475g00011, Peinf101Scf00475g17004, Peinf101Scf00475g22010, Peinf101Scf00476g11009, Peinf101Scf00476g12016, Peinf101Scf00477g16005, Peinf101Scf00477t11002, Peinf101Scf00478g02002, Peinf101Scf00480g05014, Peinf101Scf00480g09005, Peinf101Scf00482g02007, Peinf101Scf00482g02011, Peinf101Scf00482g02024, Peinf101Scf00482g05014, Peinf101Scf00482g06003, Peinf101Scf00485g05010, Peinf101Scf00487g01007, Peinf101Scf00487g04023, Peinf101Scf00487g06013, Peinf101Scf00487g15003, Peinf101Scf00487g16020, Peinf101Scf00487g18015,
Peinf101Scf00487g19010, Peinf101Scf00488g00001, Peinf101Scf00493g00004, Peinf101Scf00494g03011, Peinf101Scf00495g06008, Peinf101Scf00496g00010, Peinf101Scf00497g05008, Peinf101Scf00500g01009, Peinf101Scf00500g02025, Peinf101Scf00500g03003, Peinf101Scf00500g03024, Peinf101Scf00500g03034, Peinf101Scf00500g04024, Peinf101Scf00500g06038, Peinf101Scf00500g07001, Peinf101Scf00500g10003, Peinf101Scf00500g10039, Peinf101Scf00500g11028, Peinf101Scf00500g13004, Peinf101Scf00500g13007, Peinf101Scf00500g16011, Peinf101Scf00500g18015, Peinf101Scf00500g18029, Peinf101Scf00500g20022, Peinf101Scf00500g20023,
Peinf101Scf00500g20024, Peinf101Scf00501g00006, Peinf101Scf00501g04010, Peinf101Scf00504g17002, Peinf101Scf00506g00020, Peinf101Scf00506g00021, Peinf101Scf00506g00022, Peinf101Scf00506g00024, Peinf101Scf00506g02014, Peinf101Scf00506g02038, Peinf101Scf00506g05009, Peinf101Scf00506g05012, Peinf101Scf00506g11002, Peinf101Scf00506g11025, Peinf101Scf00506g14005, Peinf101Scf00506g14019, Peinf101Scf00506g14021, Peinf101Scf00506g18001, Peinf101Scf00506g19003, Peinf101Scf00507g05011, Peinf101Scf00507g06005, Peinf101Scf00509g04003, Peinf101Scf00511g01009, Peinf101Scf00514g05005, Peinf101Scf00514g05008,
Peinf101Scf00514g15003, Peinf101Scf00514g15012, Peinf101Scf00515g18003, Peinf101Scf00516g06004, Peinf101Scf00517g00023, Peinf101Scf00520g07009, Peinf101Scf00522g04018, Peinf101Scf00522g04021, Peinf101Scf00522g05011, Peinf101Scf00524g00005, Peinf101Scf00526g05015, Peinf101Scf00526g05016, Peinf101Scf00526g06017, Peinf101Scf00527g02006, Peinf101Scf00529g02013, Peinf101Scf00530g02012, Peinf101Scf00534g01012, Peinf101Scf00536g00008, Peinf101Scf00536g04016, Peinf101Scf00536g14016, Peinf101Scf00538g01003, Peinf101Scf00539g02002, Peinf101Scf00540g01014, Peinf101Scf00540g03015, Peinf101Scf00540g05024

Regulon: Peinf101Scf00527g04002 targets
